UDP-L-arabinose biosynthesis in Sorghum bicolor

Organism: Sorghum bicolor. PlantSEED functional roles with their genes and reactions; genes were assigned by protein similarity to curated Arabidopsis enzymes.

UDP-arabinose 4-epimerase (EC 5.1.3.5)
  genes: Sobic.001G400000, Sobic.002G029800, Sobic.006G217300
  UDP-L-arabinose <=> UDP-xylose
UDP-sugar pyrophosphorylase (EC 2.7.7.64)
  genes: Sobic.006G213100, Sobic.007G075500, Sobic.010G251200
  UTP + H+ + beta-L-Arabinose 1-phosphate <=> PPi + UDP-L-ARABINOSE
  PPi + UDPgalacturonate <=> UTP + H+ + D-Galacturonate 1-phosphate
  UTP + H+ + 1-Phospho-alpha-D-glucuronate <=> PPi + UDPglucuronate
L-arabinokinase (EC 2.7.1.46)
  genes: Sobic.004G037900, Sobic.010G253200
  ATP + alpha-L-Arabinose <=> ADP + H+ + beta-L-Arabinose 1-phosphate

Class: Carbohydrates

MetaCyc pathways covered: UDP-β-L-arabinose biosynthesis I (from UDP-α-D-xylose); UDP-β-L-arabinose biosynthesis II (from β-L-arabinose)